A KEGG organism pathway
Organism: Poecilia formosa (Amazon molly) (Eukaryotes > Animals > Fishes > other Teleostei)
The steps and any description are KEGG's general ones. This genome's genes are matched to them by orthology.

[Interactions and regulation (reference wiring, genes placed by orthology)]
  Key: -> activation, -| inhibition, => induced expression, =| repressed expression, --- binding, -+- dissociation, ..> indirect effect, -/- lost interaction, ... state change.
  nfs1 -> 103147376 [TST]/103147379 [TST]/103154850 [TST]
  103147376 [TST]/103147379 [TST]/103154850 [TST] -> mocs3/103136197 [MOCS3]
  nfs1 -> mocs3/103136197 [MOCS3]
  urm1 -> mocs3/103136197 [MOCS3]
  103131069 [MOCS2B] --- mocs3/103136197 [MOCS3]; mocs2

[Genes]
  103147376: thiosulfate sulfurtransferase-like [K01011; EC 2.8.1.1, 2.8.1.2]
  103147379: 3-mercaptopyruvate sulfurtransferase-like isoform X1 [K01011; EC 2.8.1.1, 2.8.1.2]
  103154850: 3-mercaptopyruvate sulfurtransferase [K01011; EC 2.8.1.1, 2.8.1.2]
  103131069: molybdopterin synthase catalytic subunit-like [K03635; EC 2.8.1.12]
  nfs1 (103134694): cysteine desulfurase, mitochondrial [K04487; EC 2.8.1.7]
  mocs3 (103136035): adenylyltransferase and sulfurtransferase MOCS3-like [K11996; EC 2.7.7.80, 2.8.1.11]
  103136197: adenylyltransferase and sulfurtransferase MOCS3-like [K11996; EC 2.7.7.80, 2.8.1.11]
  urm1 (103147898): ubiquitin-related modifier 1 [K12161]
  ctu1 (103141360): cytoplasmic tRNA 2-thiolation protein 1 [K14168; EC 2.7.7.-]
  mocs2 (103131068): molybdopterin synthase sulfur carrier subunit [K21232]

This pathway is Sulfur relay system - Poecilia formosa (Amazon molly).
KEGG pathway pfor04122
Class: Genetic Information Processing > Folding, sorting and degradation
